AGORA2 Bacteroides fluxus YIT 12057: Methionine and cysteine metabolism
Organism: Bacteroides fluxus YIT 12057
15 reactions and 22 genes.

- S-Adenosyl-L-homocysteine + H2O <=> Adenine + S-Ribosyl-L-homocysteine in the cytosol. S-adenosylhomocysteine nucleosidase reversible (EC 3.2.2.9), encoded by (g.3281.peg.685 or g.3281.peg.907) and (g.3281.peg.685 or g.3281.peg.907).
- S-Ribosyl-L-homocysteine => 4,5-dihydroxy-2,3-pentanedione + L-homocysteine in the cytosol. S-ribosylhomocysteine cleavage enzyme (EC 4.4.1.21), encoded by g.3281.peg.511.
- O-Acetyl-L-homoserine + Reduced thioredoxin + thiosulfate(2-) <=> Acetate + H+ + L-homocysteine + Sulfite + Oxidized thioredoxin in the cytosol. O-Acetyl-L-homoserine acetate-lyase (EC 2.5.1.49), encoded by 763034.3.peg.1190 or 763034.3.peg.804.
- O-Acetyl-L-serine + Reduced thioredoxin + thiosulfate(2-) <=> Acetate + L-cysteine + H+ + Sulfite + Oxidized thioredoxin in the cytosol. cysteine synthase (Thiosulfate) (EC 2.5.1.47), encoded by 763034.3.peg.2066 or 763034.3.peg.92.
- L-Methionine Sulfoxide + Reduced thioredoxin <=> H2O + L-methionine + Oxidized thioredoxin in the cytosol. L-methionine-S-oxide reductase, reversible (EC 1.8.4.13, 1.8.4.14), encoded by g.3281.peg.648.
- ATP + H2O + L-methionine => S-Adenosyl-L-methionine + phosphate + Diphosphate in the cytosol. Methionine Adenosyltransferase (EC 2.5.1.6), encoded by g.3281.peg.1603.
- L-homocysteine + L-serine => L-cystathionine + H2O in the cytosol. Cystathionine Beta-Synthase (EC 4.2.1.22), encoded by 763034.3.2066_5.peg or 763034.3.92_5.peg.
- L-cystathionine + H2O => L-homocysteine + Ammonium + Pyruvate in the cytosol. cystathionine b-lyase (EC 4.4.1.8), encoded by 763034.3.1837_18.peg.
- 5-Methyltetrahydrofolate + L-homocysteine => H+ + L-methionine + 5,6,7,8-Tetrahydrofolate in the cytosol. Methionine Synthase (EC 2.1.1.13), encoded by 763034.3.705.peg or 763034.3.765.peg.
- O-Acetyl-L-homoserine + Hydrogen sulfide => Acetate + H+ + L-homocysteine in the cytosol. O-acetylhomoserine (thiol)-lyase (EC 2.5.1.49), encoded by 763034.3.1190.peg or 763034.3.804.peg.
- L-homoserine + Succinyl-CoA => CoA + O-Succinyl-L-homoserine in the cytosol. homoserine O-succinyltransferase (EC 2.3.1.46), encoded by 763034.3.1262.peg.
- hydrogen cyanide + 3-mercaptopyruvate => H+ + Pyruvate + thiocyanate in the cytosol. 3-Mercaptopyruvate Sulfurtransferase (EC 2.8.1.2), encoded by g.3281.peg.2788.
- Acetyl-CoA + L-serine => O-Acetyl-L-serine + CoA in the cytosol. Serine acetyltransferase (EC 2.3.1.30), encoded by 763034.3.1399_4.peg or 763034.3.2067_1.peg or 763034.3.3192_3.peg.
- O-Acetyl-L-serine + Hydrogen sulfide => Acetate + L-cysteine + H+ in the cytosol. cysteine synthase (EC 2.5.1.47), encoded by 763034.3.2066_5.peg or 763034.3.92_5.peg.
- L-serine => Ammonium + Pyruvate in the cytosol. L-Serine Ammonia-Lyase Ec:4.3.1.17, encoded by g.3281.peg.3209.